Protoheme biosynthesis in Ilyomonas limi

Class: Porphyrin-containing compound metabolism. Proteins placed by automatic annotation (unreviewed entries).

Sub-pathway: protoheme from protoporphyrin-IX
Step 1 of 1: protoporphyrin ferrochelatase (EC 4.98.1.1); coproporphyrin ferrochelatase (EC 4.99.1.9). Genes: hemH (FC093_09365, A0A4U3L5C7)
  heme b + 2 H(+) = protoporphyrin IX + Fe(2+) [RHEA:22584]
  Fe-coproporphyrin III + 2 H(+) = coproporphyrin III + Fe(2+) [RHEA:49572]
